Organism: Affinirhizobium rhizoryzae. Proteins placed by automatic annotation (unreviewed entries).

Member: molybdopterin synthase (EC 2.8.1.12). Genes: GGQ72_001068 (A0A7W6LDW9)
  2 [molybdopterin-synthase sulfur-carrier protein]-C-terminal-Gly-aminoethanethioate + cyclic pyranopterin phosphate + H2O = molybdopterin + 2 [molybdopterin-synthase sulfur-carrier protein]-C-terminal Gly-Gly + 2 H(+) [RHEA:26333]
Member: molybdopterin molybdotransferase (EC 2.10.1.1). Genes: GGQ72_000683 (A0A7W6PPT7)
  adenylyl-molybdopterin + molybdate = Mo-molybdopterin + AMP + H(+) [RHEA:35047]
Member: GTP 3',8-cyclase (EC 4.1.99.22). Genes: moaA (GGQ72_000445, A0A7W6LCL6)
  GTP + AH2 + S-adenosyl-L-methionine = (8S)-3',8-cyclo-7,8-dihydroguanosine 5'-triphosphate + 5'-deoxyadenosine + L-methionine + A + H(+) [RHEA:49576]
Member: cyclic pyranopterin monophosphate synthase (EC 4.6.1.17). Genes: moaC (GGQ72_000682, A0A7W6PP72)
  (8S)-3',8-cyclo-7,8-dihydroguanosine 5'-triphosphate = cyclic pyranopterin phosphate + diphosphate [RHEA:49580]
Other members. Genes: GGQ72_001534 (A0A7W6PPG0)

Pathway: molybdopterin biosynthesis (cofactor biosynthesis) in Affinirhizobium rhizoryzae.
